Organism: Triticum timopheevii subsp. timopheevii

Inferred computationally, by protein orthology, from the curated rice pathway; names of forms and residue numbers follow that pathway's proteins.

Steps (the source gives no order; links and order are inferred where one step's product is used by another):

(1) Nuclear uptake of JAZ
JAZ [cytosol] => JAZ [nucleoplasm]
Where:
  JAZ = any of Homologues of JAZ (Os02g0148500), Homologues of JAZ (Os03g0180800), Homologues of JAZ (Os03g0180900), Homologues of JAZ (Os03g0684000), Homologues of JAZ (Os03g0734900), Homologues of JAZ (Os04g0395800), Homologues of JAZ (Os04g0653000), Homologues of JAZ (Os07g0153000), Homologues of JAZ (Os07g0615200), Homologues of JAZ (Os08g0428400), Homologues of JAZ (Os09g0401300), Homologues of JAZ (Os09g0439200)
  Homologues of JAZ (Os02g0148500) = any of Tritim_EIv0.3_0821640, Tritim_EIv0.3_1292470
  Homologues of JAZ (Os03g0180800) = any of Tritim_EIv0.3_0892430, Tritim_EIv0.3_0754620
  Homologues of JAZ (Os03g0180900) = any of Tritim_EIv0.3_0892440, Tritim_EIv0.3_0754630
  Homologues of JAZ (Os03g0684000) = any of Tritim_EIv0.3_0828050, Tritim_EIv0.3_0689990
  Homologues of JAZ (Os03g0734900) = any of Tritim_EIv0.3_0696920, Tritim_EIv0.3_0835860
  Homologues of JAZ (Os04g0395800) = any of Tritim_EIv0.3_0254100, Tritim_EIv0.3_0386480
  Homologues of JAZ (Os04g0653000) = any of Tritim_EIv0.3_0296730, Tritim_EIv0.3_0431400
  Homologues of JAZ (Os07g0153000) = any of Tritim_EIv0.3_0379460, Tritim_EIv0.3_0244530
  Homologues of JAZ (Os07g0615200) = any of Tritim_EIv0.3_0358590, Tritim_EIv0.3_0222210
  Homologues of JAZ (Os08g0428400) = any of Tritim_EIv0.3_0905630, Tritim_EIv0.3_1026470
  Homologues of JAZ (Os09g0401300) = any of Tritim_EIv0.3_0962000, Tritim_EIv0.3_1083590
  Homologues of JAZ (Os09g0439200) = any of Tritim_EIv0.3_1086000, Tritim_EIv0.3_0963770
Next: step 2, step 8

(2) JAZ binds MYC like
JAZ + MYC like => JAZ/MYC complex
Location: nucleoplasm
Where:
  MYC like = any of Homologues of MYC like (OS01G0235700), Homologues of MYC like (OS01G0705700), Homologues of MYC2, Homologues of MYC like (Os09g0519100)
  Homologues of MYC like (OS01G0235700) = any of Tritim_EIv0.3_0488250, Tritim_EIv0.3_0592720
  Homologues of MYC like (OS01G0705700) = any of Tritim_EIv0.3_0617920, Tritim_EIv0.3_0515270, Tritim_EIv0.3_0617230
  Homologues of MYC2 = any of Tritim_EIv0.3_0047070, Tritim_EIv0.3_0131230
  Homologues of MYC like (Os09g0519100) = any of Tritim_EIv0.3_0167600, Tritim_EIv0.3_1105390, Tritim_EIv0.3_0981760, Tritim_EIv0.3_0285600, Tritim_EIv0.3_0981870, Tritim_EIv0.3_0082240, Tritim_EIv0.3_1105320, Tritim_EIv0.3_1105360, Tritim_EIv0.3_0981680, Tritim_EIv0.3_1105300, Tritim_EIv0.3_0981740, Tritim_EIv0.3_0418520, Tritim_EIv0.3_1551510, Tritim_EIv0.3_0981970
  JAZ/MYC complex = complex of JAZ, MYC like
Next: step 3, step 7

(3) JAZ/MYC binds NINJA
JAZ/MYC complex + NINJA => JAZ/MYC/NINJA complex
Location: nucleoplasm
Where:
  NINJA = any of Homologues of NINJA (Os05g0558800), Homologues of NINJA (Os07g0602900)
  Homologues of NINJA (Os05g0558800) = any of Tritim_EIv0.3_0086920, Tritim_EIv0.3_0843390
  Homologues of NINJA (Os07g0602900) = any of Tritim_EIv0.3_0360270, Tritim_EIv0.3_0223690
  JAZ/MYC/NINJA complex = complex of JAZ/MYC complex, NINJA
Next: step 4

(4) JAZ/MYC/NINJA binds TPL
JAZ/MYC/NINJA complex + TPL => JAZ/MYC/NINJA/TPL complex
Location: nucleoplasm
Where:
  TPL = any of Homologues of TPL/TPR1 (Os01g0254100), Homologues of TPL/TPR2
  Homologues of TPL/TPR1 (Os01g0254100) = any of Tritim_EIv0.3_0595310, Tritim_EIv0.3_0491790
  Homologues of TPL/TPR2 = any of Tritim_EIv0.3_1574020, Tritim_EIv0.3_1436320
  JAZ/MYC/NINJA/TPL complex = complex of JAZ/MYC/NINJA complex, TPL
Next: step 5

(5) JAZ/MYC/NINJA/TPL binds HDA19
JAZ/MYC/NINJA/TPL complex + HDA19 like => JAZ/MYC/NINJA/TPL - HDA19
Location: nucleoplasm
Where:
  HDA19 like = any of Homologues of HDA19 (OS02G0214900), Homologues of HDA19 (OS06G0583400), Homologues of HDA19 (Os08g0344100)
  Homologues of HDA19 (OS02G0214900) = any of Tritim_EIv0.3_1199770, Tritim_EIv0.3_1308100
  Homologues of HDA19 (OS06G0583400) = any of Tritim_EIv0.3_1588690, Tritim_EIv0.3_1451750
  Homologues of HDA19 (Os08g0344100) = any of Tritim_EIv0.3_1307530, Tritim_EIv0.3_1198910
  JAZ/MYC/NINJA/TPL - HDA19 = complex of JAZ/MYC/NINJA/TPL complex, HDA19 like
Next: step 6

(6) MYC induced transcription of JA induced genes
MYC like => MYC induced transcription
Location: nucleoplasm
Inhibited by: JAZ/MYC/NINJA/TPL - HDA19

(7) Transcription of OsOPR
Homologues of OsOPR7 (Os08g0459600) => Transcription of OsOPR
Location: nucleoplasm
Positive regulators: MYC like
Inhibited by: JAZ/MYC complex
Where:
  Homologues of OsOPR7 (Os08g0459600) = any of Tritim_EIv0.3_1144640, Tritim_EIv0.3_1598910, Tritim_EIv0.3_1460810

(8) SLR1 (Os03g0707600) [cytosol] Transcription repression by SLR1 [nucleoplasm]
Homologues of SLR1 (Os03g0707600) [cytosol] => Transcription repression by SLR1 [nucleoplasm]
Inhibited by: JAZ [nucleoplasm]
Where:
  Homologues of SLR1 (Os03g0707600) = any of Tritim_EIv0.3_0831050, Tritim_EIv0.3_1227050, Tritim_EIv0.3_0595560, Tritim_EIv0.3_0692840

(9) Jasmonate conjugation
(-)-jasmonate + ATP + L-Ile => Jasmonyl-isoleucine + AMP + PPi
Location: cytosol
Enzyme or catalyst: Jasmonyl-isoleucine synthetase, ligase activity, forming carbon-nitrogen bonds (EC 6.3)
Where:
  L-Ile = L-isoleucine zwitterion
  Jasmonyl-isoleucine = (-)-Jasmonoyl-L-isoleucine
  Jasmonyl-isoleucine synthetase = any of Homologues of JAR1 (Os01g0221100), Homologues of JAR1 (Os05g0586200)
  Homologues of JAR1 (Os01g0221100) = any of Tritim_EIv0.3_0590070, Tritim_EIv0.3_0485270
  Homologues of JAR1 (Os05g0586200) = any of Tritim_EIv0.3_0183140, Tritim_EIv0.3_0095630
Next: step 10

(10) COI1 binds JA-Ile conjugate
COI1 [cytosol] + Jasmonyl-isoleucine [cytosol] => COI1 bound to JA-Ile [cytoplasm]
Where:
  COI1 = any of Homologues of Os01g0853400, Homologues of Os03g0265500, Homologues of Os05g0449500
  Homologues of Os01g0853400 = any of Tritim_EIv0.3_0535170, Tritim_EIv0.3_0637900
  Homologues of Os03g0265500 = any of Tritim_EIv0.3_0739470, Tritim_EIv0.3_0874300
  Homologues of Os05g0449500 = any of Tritim_EIv0.3_0147750, Tritim_EIv0.3_0064130
  COI1 bound to JA-Ile = complex of jasmonoyl-isoleucine, COI1
  jasmonoyl-isoleucine = (-)-Jasmonoyl-L-isoleucine
Next: step 11

(11) Ubiquitination and proteosomal degradation of JAZ
Inputs: JAZ
Location: cytosol
Positive regulators: COI1 bound to JA-Ile [cytoplasm]

(12) Nuclear uptake of JAV1
JAV1 [cytosol] => JAV1 [nucleoplasm]
Where:
  JAV1 = any of Homologues of JAV1 (Os02g0173200), Homologues of JAV1 (Os03g0320500), Homologues of JAV1 (Os03g0387300), Homologues of JAV1 (Os06g0666400), Homologues of JAV1 (Os07g0686600)
  Homologues of JAV1 (Os02g0173200) = any of Tritim_EIv0.3_1300740, Tritim_EIv0.3_0108870
  Homologues of JAV1 (Os03g0320500) = any of Tritim_EIv0.3_0732180, Tritim_EIv0.3_0867330
  Homologues of JAV1 (Os03g0387300) = any of Tritim_EIv0.3_0560090, Tritim_EIv0.3_0463700
  Homologues of JAV1 (Os06g0666400) = any of Tritim_EIv0.3_1474910, Tritim_EIv0.3_1614980
  Homologues of JAV1 (Os07g0686600) = any of Tritim_EIv0.3_0208090, Tritim_EIv0.3_0208080, Tritim_EIv0.3_0342820, Tritim_EIv0.3_0342830, Tritim_EIv0.3_0342860
Next: step 13

(13) JAV1 binds WRKY
JAV1 + WRKY => JAV1 - WRKY
Location: nucleoplasm
Where:
  WRKY = any of Homologues of WRKY1 (Os01g0246700), Homologues of OSWRKY24, Homologues of WRKY28 (Os01g0714800), Homologues of WRKY36 (Os04g0545000), Homologues of WRKY45-1 (Os05g0322900), Homologues of WRKY69 (Os08g0386200), Homologues of WRKY70 (Os06g0474800), Homologues of OSWRKY71, Homologues of WRKY72 (Os11g0490900), Homologues of WRKY79 (Os03g0335200)
  Homologues of WRKY1 (Os01g0246700) = any of Tritim_EIv0.3_0594340, Tritim_EIv0.3_0490340
  Homologues of OSWRKY24 = any of Tritim_EIv0.3_0634200, Tritim_EIv0.3_0531610
  Homologues of WRKY28 (Os01g0714800) = any of Tritim_EIv0.3_0616020, Tritim_EIv0.3_0514250
  Homologues of WRKY36 (Os04g0545000) = any of Tritim_EIv0.3_0407220, Tritim_EIv0.3_0274940
  Homologues of WRKY45-1 (Os05g0322900) = any of Tritim_EIv0.3_0427910, Tritim_EIv0.3_1444880, Tritim_EIv0.3_1585970, Tritim_EIv0.3_0293580
  Homologues of WRKY69 (Os08g0386200) = any of Tritim_EIv0.3_0356790, Tritim_EIv0.3_0220450
  Homologues of WRKY70 (Os06g0474800) = any of Tritim_EIv0.3_1419290, Tritim_EIv0.3_1558130
  Homologues of OSWRKY71 = any of Tritim_EIv0.3_0106850, Tritim_EIv0.3_1299050
  Homologues of WRKY72 (Os11g0490900) = any of Tritim_EIv0.3_0319310, Tritim_EIv0.3_0190090
  Homologues of WRKY79 (Os03g0335200) = any of Tritim_EIv0.3_0852500, Tritim_EIv0.3_0730280
  JAV1 - WRKY = complex of JAV1, WRKY

(14) Ubiquitination and proteosomal degradation of JAV1
Inputs: JAV1
Location: cytosol

(15) EIN3/EILI [cytosol] EIN3/EIL1 induced transcription [nucleoplasm]
EIN3/EILI [cytosol] => EIN3/EIL1 induced transcription [nucleoplasm]
Where:
  EIN3/EILI = any of Homologues of EIN3/EILI (Os09g0490200), Homologues of EIN3/EILI (Os03g0324300), Homologues of EIN3/EILI (Os07g0685700), Homologues of EIN3/EILI (Os08g0508700)
  Homologues of EIN3/EILI (Os09g0490200) = any of Tritim_EIv0.3_0973820, Tritim_EIv0.3_1096890
  Homologues of EIN3/EILI (Os03g0324300) = any of Tritim_EIv0.3_0731600, Tritim_EIv0.3_0866810
  Homologues of EIN3/EILI (Os07g0685700) = any of Tritim_EIv0.3_0343210, Tritim_EIv0.3_0208380
  Homologues of EIN3/EILI (Os08g0508700) = any of Tritim_EIv0.3_1421170, Tritim_EIv0.3_1559850

(16) Transcription of PDF 2.1 like
Outputs: PDF 2.1 Like
Location: nucleoplasm
Positive regulators: ORA59/ERF Like
Where:
  PDF 2.1 Like = any of Homologues of PDF2.1 Like (Os03g0130300), Homologues of PDF2.1 Like (Os04g0189400)
  Homologues of PDF2.1 Like (Os03g0130300) = any of Tritim_EIv0.3_1019260, Tritim_EIv0.3_1019240, Tritim_EIv0.3_0897890, Tritim_EIv0.3_0897930, Tritim_EIv0.3_0897950, Tritim_EIv0.3_0897910, Tritim_EIv0.3_1019220
  Homologues of PDF2.1 Like (Os04g0189400) = any of Tritim_EIv0.3_0197040, Tritim_EIv0.3_0328340, Tritim_EIv0.3_0197010, Tritim_EIv0.3_0197020, Tritim_EIv0.3_0328330
  ORA59/ERF Like = any of Homologues of ORA59/ERF Like (Os03g0860100), Homologues of ORA59/ERF Like (Os09g0572000)
  Homologues of ORA59/ERF Like (Os03g0860100) = any of Tritim_EIv0.3_1160260, Tritim_EIv0.3_0074330, Tritim_EIv0.3_0770590, Tritim_EIv0.3_0770580, Tritim_EIv0.3_0768210, Tritim_EIv0.3_0158870, Tritim_EIv0.3_1161950, Tritim_EIv0.3_0407480, Tritim_EIv0.3_1160280, Tritim_EIv0.3_0155180, Tritim_EIv0.3_0275170, Tritim_EIv0.3_0768200
  Homologues of ORA59/ERF Like (Os09g0572000) = any of Tritim_EIv0.3_0100290, Tritim_EIv0.3_0685550

(17) ORA59/ERF Like [nucleoplasm] upregulation of ERF [nucleoplasm]
ORA59/ERF Like => upregulation of ERF
Location: nucleoplasm
Positive regulators: EIN3/EILI [cytosol]

Members (147): Tritim_EIv0.3_0047070, Tritim_EIv0.3_0064130, Tritim_EIv0.3_0074330, Tritim_EIv0.3_0082240, Tritim_EIv0.3_0086920, Tritim_EIv0.3_0095630, Tritim_EIv0.3_0100290, Tritim_EIv0.3_0106850, Tritim_EIv0.3_0108870, Tritim_EIv0.3_0131230, Tritim_EIv0.3_0147750, Tritim_EIv0.3_0155180, Tritim_EIv0.3_0158870, Tritim_EIv0.3_0167600, Tritim_EIv0.3_0183140, Tritim_EIv0.3_0190090, Tritim_EIv0.3_0197010, Tritim_EIv0.3_0197020, Tritim_EIv0.3_0197040, Tritim_EIv0.3_0208080, Tritim_EIv0.3_0208090, Tritim_EIv0.3_0208380, Tritim_EIv0.3_0220450, Tritim_EIv0.3_0222210, Tritim_EIv0.3_0223690, Tritim_EIv0.3_0244530, Tritim_EIv0.3_0254100, Tritim_EIv0.3_0274940, Tritim_EIv0.3_0275170, Tritim_EIv0.3_0285600, Tritim_EIv0.3_0293580, Tritim_EIv0.3_0296730, Tritim_EIv0.3_0319310, Tritim_EIv0.3_0328330, Tritim_EIv0.3_0328340, Tritim_EIv0.3_0342820, Tritim_EIv0.3_0342830, Tritim_EIv0.3_0342860, Tritim_EIv0.3_0343210, Tritim_EIv0.3_0356790, Tritim_EIv0.3_0358590, Tritim_EIv0.3_0360270, Tritim_EIv0.3_0379460, Tritim_EIv0.3_0386480, Tritim_EIv0.3_0407220, Tritim_EIv0.3_0407480, Tritim_EIv0.3_0418520, Tritim_EIv0.3_0427910, Tritim_EIv0.3_0431400, Tritim_EIv0.3_0463700, Tritim_EIv0.3_0485270, Tritim_EIv0.3_0488250, Tritim_EIv0.3_0490340, Tritim_EIv0.3_0491790, Tritim_EIv0.3_0514250, Tritim_EIv0.3_0515270, Tritim_EIv0.3_0531610, Tritim_EIv0.3_0535170, Tritim_EIv0.3_0560090, Tritim_EIv0.3_0590070, Tritim_EIv0.3_0592720, Tritim_EIv0.3_0594340, Tritim_EIv0.3_0595310, Tritim_EIv0.3_0595560, Tritim_EIv0.3_0616020, Tritim_EIv0.3_0617230, Tritim_EIv0.3_0617920, Tritim_EIv0.3_0634200, Tritim_EIv0.3_0637900, Tritim_EIv0.3_0685550, Tritim_EIv0.3_0689990, Tritim_EIv0.3_0692840, Tritim_EIv0.3_0696920, Tritim_EIv0.3_0730280, Tritim_EIv0.3_0731600, Tritim_EIv0.3_0732180, Tritim_EIv0.3_0739470, Tritim_EIv0.3_0754620, Tritim_EIv0.3_0754630, Tritim_EIv0.3_0768200, Tritim_EIv0.3_0768210, Tritim_EIv0.3_0770580, Tritim_EIv0.3_0770590, Tritim_EIv0.3_0821640, Tritim_EIv0.3_0828050, Tritim_EIv0.3_0831050, Tritim_EIv0.3_0835860, Tritim_EIv0.3_0843390, Tritim_EIv0.3_0852500, Tritim_EIv0.3_0866810, Tritim_EIv0.3_0867330, Tritim_EIv0.3_0874300, Tritim_EIv0.3_0892430, Tritim_EIv0.3_0892440, Tritim_EIv0.3_0897890, Tritim_EIv0.3_0897910, Tritim_EIv0.3_0897930, Tritim_EIv0.3_0897950, Tritim_EIv0.3_0905630, Tritim_EIv0.3_0959950, Tritim_EIv0.3_0962000, Tritim_EIv0.3_0963770, Tritim_EIv0.3_0973820, Tritim_EIv0.3_0981680, Tritim_EIv0.3_0981740, Tritim_EIv0.3_0981760, Tritim_EIv0.3_0981870, Tritim_EIv0.3_0981970, Tritim_EIv0.3_1019220, Tritim_EIv0.3_1019240, Tritim_EIv0.3_1019260, Tritim_EIv0.3_1026470, Tritim_EIv0.3_1081770, Tritim_EIv0.3_1083590, Tritim_EIv0.3_1086000, Tritim_EIv0.3_1096890, Tritim_EIv0.3_1105300, Tritim_EIv0.3_1105320, Tritim_EIv0.3_1105360, Tritim_EIv0.3_1105390, Tritim_EIv0.3_1144640, Tritim_EIv0.3_1160260, Tritim_EIv0.3_1160280, Tritim_EIv0.3_1161950, Tritim_EIv0.3_1198910, Tritim_EIv0.3_1199770, Tritim_EIv0.3_1227050, Tritim_EIv0.3_1292470, Tritim_EIv0.3_1299050, Tritim_EIv0.3_1300740, Tritim_EIv0.3_1307530, Tritim_EIv0.3_1308100, Tritim_EIv0.3_1419290, Tritim_EIv0.3_1421170, Tritim_EIv0.3_1436320, Tritim_EIv0.3_1444880, Tritim_EIv0.3_1451750, Tritim_EIv0.3_1460810, Tritim_EIv0.3_1474910, Tritim_EIv0.3_1551510, Tritim_EIv0.3_1558130, Tritim_EIv0.3_1559850, Tritim_EIv0.3_1574020, Tritim_EIv0.3_1585970, Tritim_EIv0.3_1588690, Tritim_EIv0.3_1598910, Tritim_EIv0.3_1614980

Name of the pathway: Jasmonic acid signaling
Plant Reactome R-TTI-6787011

Parent pathway: Hormone signaling, transport, and metabolism